RNA biosynthesis > transcriptional regulation > transcription factor (HSF)
Digitaria exilis, MapMan bin assignment (PLAZA 5.0)

Identifier: 15.5.13
Parent bin: RNA biosynthesis > transcriptional regulation

Genes assigned to this bin (27):
- Dexi4B01G0015490
- Dexi6A01G0020390
- Dexi5A01G0020830
- Dexi9A01G0046350
- Dexi1B01G0014620
- Dexi5B01G0020940
- Dexi7A01G0015860
- Dexi2B01G0004230
- Dexi2B01G0018250
- Dexi1B01G0014630
- Dexi9B01G0022420
- Dexi1A01G0010180
- Dexi4A01G0015580
- Dexi4A01G0015610
- Dexi2A01G0019460
- Dexi7B01G0016560
- Dexi1B01G0009620
- Dexi9A01G0009120
- Dexi9B01G0005100
- Dexi9B01G0008720
- Dexi9A01G0022950
- Dexi5A01G0026010
- Dexi9B01G0033450
- Dexi9A01G0034710
- Dexi6B01G0019450
- Dexi4B01G0015540
- Dexi5B01G0027200
